Organism: Desulfonema ishimotonii. Proteins placed by automatic annotation (unreviewed entries).

Member. Genes: DENIS_2139 (A0A401FW52)
  C-terminal L-cysteinyl-[HypE protein] + carbamoyl phosphate + ATP + H2O = C-terminal S-carboxamide-L-cysteinyl-[HypE protein] + AMP + phosphate + diphosphate + H(+) [RHEA:55636]

Pathway: [NiFe] hydrogenase maturation (protein modification) in Desulfonema ishimotonii.
